N(7)-methylguanine-tRNA biosynthesis in Mycobacterium florentinum

Class: tRNA modification. Proteins placed by automatic annotation (unreviewed entries).

Member: tRNA (guanine(46)-N(7))-methyltransferase (EC 2.1.1.33). Genes: trmB (AWC05_22815, A0A1X1U670)
  guanosine(46) in tRNA + S-adenosyl-L-methionine = N(7)-methylguanosine(46) in tRNA + S-adenosyl-L-homocysteine [RHEA:42708]
